Organism: Flavobacterium flevense. Proteins placed by automatic annotation (unreviewed entries).

Member: dTDP-4-dehydrorhamnose 3,5-epimerase (EC 5.1.3.13). Genes: rfbC (FFL01_27400, A0A4Y4AY58)
  dTDP-4-dehydro-6-deoxy-alpha-D-glucose = dTDP-4-dehydro-beta-L-rhamnose [RHEA:16969]
Member: dTDP-4-dehydrorhamnose reductase (EC 1.1.1.133). Genes: FFL01_27390 (A0A4Y4B1S2)
  dTDP-beta-L-rhamnose + NADP(+) = dTDP-4-dehydro-beta-L-rhamnose + NADPH + H(+) [RHEA:21796]

Pathway: dTDP-L-rhamnose biosynthesis (carbohydrate biosynthesis) in Flavobacterium flevense.
